Tetrahydrofolate biosynthesis in Acinetobacter kookii

Class: Cofactor biosynthesis. Proteins placed by automatic annotation (unreviewed entries).

Sub-pathway: 2-amino-4-hydroxy-6-hydroxymethyl-7,8-dihydropteridine diphosphate from 7,8-dihydroneopterin triphosphate
Step 3 of 4: dihydroneopterin aldolase (EC 4.1.2.25). Genes: SAMN05421732_101181 (A0A1G6GPR2)
  7,8-dihydroneopterin = 6-hydroxymethyl-7,8-dihydropterin + glycolaldehyde [RHEA:10540]

Sub-pathway: 7,8-dihydrofolate from 2-amino-4-hydroxy-6-hydroxymethyl-7,8-dihydropteridine diphosphate and 4-aminobenzoate
Step 1 of 2: dihydropteroate synthase (EC 2.5.1.15). Genes: SAMN05421732_101661 (A0A1G6H419)
  (7,8-dihydropterin-6-yl)methyl diphosphate + 4-aminobenzoate = 7,8-dihydropteroate + diphosphate [RHEA:19949]
Step 2 of 2: tetrahydrofolate synthase (EC 6.3.2.17); dihydrofolate synthase (EC 6.3.2.12). Genes: SAMN05421732_1177 (A0A1G6Q3B0)
  (6S)-5,6,7,8-tetrahydrofolyl-(gamma-L-Glu)(n) + L-glutamate + ATP = (6S)-5,6,7,8-tetrahydrofolyl-(gamma-L-Glu)(n+1) + ADP + phosphate + H(+) [RHEA:10580]
  7,8-dihydropteroate + L-glutamate + ATP = 7,8-dihydrofolate + ADP + phosphate + H(+) [RHEA:23584]
  10-formyltetrahydrofolyl-(gamma-L-Glu)(n) + L-glutamate + ATP = 10-formyltetrahydrofolyl-(gamma-L-Glu)(n+1) + ADP + phosphate + H(+) [RHEA:51904]
  (6R)-5,10-methylenetetrahydrofolyl-(gamma-L-Glu)(n) + L-glutamate + ATP = (6R)-5,10-methylenetetrahydrofolyl-(gamma-L-Glu)(n+1) + ADP + phosphate + H(+) [RHEA:51912]

Sub-pathway: 5,6,7,8-tetrahydrofolate from 7,8-dihydrofolate
Step 1 of 1: dihydrofolate reductase (EC 1.5.1.3). Genes: SAMN05421732_10278 (A0A1G6HL17)
  (6S)-5,6,7,8-tetrahydrofolate + NADP(+) = 7,8-dihydrofolate + NADPH + H(+) [RHEA:15009]

Not placed at a step:
Other members. Genes: SAMN05421732_101180 (A0A1G6GPQ1), SAMN05421732_10245 (A0A1G6HK01)
